A KEGG organism pathway
Organism: Nannocystis punicea (Prokaryotes > Bacteria > Myxococcota > Nannocystis)
The steps and any description are KEGG's general ones. This genome's genes are matched to them by orthology.

[Interactions and regulation (reference wiring, genes placed by orthology)]
* O0S08_18880 [MMAB] activates Cob(II)alamin by binding.
* Cobamide coenzyme activates scpA.
* Cobamide coenzyme binds meaB.
* meaB binds scpA.

[Genes]
* O0S08_18880: cob(I)yrinic acid a,c-diamide adenosyltransferase [K00798; EC 2.5.1.17]
* meaB (O0S08_18785): methylmalonyl Co-A mutase-associated GTPase MeaB [K07588; EC 3.6.5.-]
* scpA (O0S08_50450): methylmalonyl-CoA mutase [K01847; EC 5.4.99.2]
* metH (O0S08_50055): methionine synthase [K00548; EC 2.1.1.13]

Name of this pathway: Cobalamin transport and metabolism - Nannocystis punicea
KEGG pathway nann04980
Class: Organismal Systems > Digestive system
